Organism: Amphibacillus xylanus NBRC 15112, genome GCF_000307165.1 (Bacilli); 33 of 33 orthologous groups of one pathway present.

- RplA, Ribosomal protein L1 (COG0081): AXY_RS00630 (WP_015008850.1, 229 aa)
- RplB, Ribosomal protein L2 (COG0090): AXY_RS00705 (WP_015008865.1, 276 aa)
- RplC, Ribosomal protein L3 (COG0087): AXY_RS00690 (WP_015008862.1, 210 aa)
- RplD, Ribosomal protein L4 (COG0088): AXY_RS00695 (WP_015008863.1, 207 aa)
- RplE, Ribosomal protein L5 (COG0094): AXY_RS00750 (WP_015008874.1, 179 aa)
- RplF, Ribosomal protein L6P/L9E (COG0097): AXY_RS00765 (WP_015008877.1, 178 aa)
- RplI, Ribosomal protein L9 (COG0359): AXY_RS11990 (WP_015011096.1, 148 aa)
- RplJ, Ribosomal protein L10 (COG0244): AXY_RS00635 (WP_015008851.1, 166 aa)
- RplK, Ribosomal protein L11 (COG0080): AXY_RS00625 (WP_015008849.1, 141 aa)
- RplL, Ribosomal protein L7/L12 (COG0222): AXY_RS00640 (WP_015008852.1, 121 aa)
- RplM, Ribosomal protein L13 (COG0102): AXY_RS00855 (WP_015008894.1, 145 aa)
- RplN, Ribosomal protein L14 (COG0093): AXY_RS00740 (WP_015008872.1, 122 aa)
- RplO, Ribosomal protein L15 (COG0200): AXY_RS00785 (WP_015008881.1, 145 aa)
- RplP, Ribosomal protein L16/L10AE (COG0197): AXY_RS00725 (WP_015008869.1, 144 aa)
- RplQ, Ribosomal protein L17 (COG0203): AXY_RS00830 (WP_015008889.1, 117 aa)
- RplR, Ribosomal protein L18 (COG0256): AXY_RS00770 (WP_015008878.1, 120 aa)
- RplS, Ribosomal protein L19 (COG0335): AXY_RS07765 (WP_015010250.1, 114 aa)
- RplT, Ribosomal protein L20 (COG0292): AXY_RS04930 (WP_015009689.1, 119 aa)
- RplU, Ribosomal protein L21 (COG0261): AXY_RS05290 (WP_015009760.1, 102 aa)
- RplV, Ribosomal protein L22 (COG0091): AXY_RS00715 (WP_015008867.1, 113 aa)
- RplW, Ribosomal protein L23 (COG0089): AXY_RS00700 (WP_015008864.1, 97 aa)
- RplX, Ribosomal protein L24 (COG0198): AXY_RS00745 (WP_015008873.1, 102 aa)
- RplY, Ribosomal protein L25 (general stress protein Ctc) (COG1825): AXY_RS00275 (WP_015008794.1, 213 aa)
- RpmA, Ribosomal protein L27 (COG0211): AXY_RS05300 (WP_015009762.1, 96 aa)
- RpmB, Ribosomal protein L28 (COG0227): AXY_RS07860 (WP_015010269.1, 62 aa)
- RpmC, Ribosomal protein L29 (COG0255): AXY_RS00730 (WP_015008870.1, 66 aa)
- RpmD, Ribosomal protein L30/L7E (COG1841): AXY_RS00780 (WP_015008880.1, 60 aa)
- RpmE, Ribosomal protein L31 (COG0254): AXY_RS10430 (WP_015010779.1, 81 aa)
- RpmF, Ribosomal protein L32 (COG0333): AXY_RS08160 (WP_015010328.1, 57 aa)
- RpmG, Ribosomal protein L33 (COG0267): AXY_RS05890 (WP_015009876.1, 49 aa), AXY_RS12440 (WP_015008846.1, 48 aa)
- RpmH, Ribosomal protein L34 (COG0230): AXY_RS12115 (WP_015011121.1, 44 aa)
- RpmI, Ribosomal protein L35 (COG0291): AXY_RS04925 (WP_015009688.1, 64 aa)
- RpmJ, Ribosomal protein L36 (COG0257): AXY_RS00810 (WP_003156543.1, 37 aa)

Pathway or system: Ribosome 50S subunit.
